One subsystem of EMBL GEMs Methylocystis parvus OBBP, a genome-scale metabolic model of Methylocystis parvus OBBP: 10 reactions and 24 genes.
The model file names no subsystems; reactions are grouped by the subsystem or pathway that their identifiers have in BiGG, VMH, KEGG or MetaCyc, so a group may be only a fragment of its pathway.

1. Alanyl aminopeptidase (cys-gly), EC 3.4.13.18
   Cys-Gly + H2O => L-Cysteine + Glycine  (cytosol)
   Genes: WP_016917879.1 or WP_016919269.1 or WP_016920943.1

2. Cysteine synthase  Thiosulfate, EC 2.5.1.47, 2.5.1.49, 4.2.99.8
   O-Acetyl-L-serine + Reduced thioredoxin + Thiosulfate <=> Acetate + L-Cysteine + H+ + Sulfite + Oxidized thioredoxin  (cytosol)

3. Sulfate adenyltransferase, EC 2.7.7.4
   ATP + GTP + H2O + Sulfate => Adenosine 5'-phosphosulfate + GDP + Phosphate + Diphosphate  (cytosol)
   Genes: WP_016917710.1 or (WP_016918193.1 and WP_016919862.1) or (WP_016919862.1 and WP_016919863.1)

4. Adenylyl-sulfate kinase, EC 2.7.1.25
   Adenosine 5'-phosphosulfate + ATP => ADP + H+ + 3'-Phosphoadenylyl sulfate  (cytosol)
   Genes: WP_016918697.1 or WP_016918937.1

5. Phosphoadenylyl-sulfate reductase (thioredoxin), EC 1.8.4.8
   3'-Phosphoadenylyl sulfate + Reduced thioredoxin => 2 H+ + Adenosine 3',5'-bisphosphate + Sulfite + Oxidized thioredoxin  (cytosol)
   Genes: WP_016919029.1 or WP_016919809.1

6. 3',5'-bisphosphate nucleotidase, EC 3.1.3.7
   H2O + Adenosine 3',5'-bisphosphate => AMP + Phosphate  (cytosol)
   Genes: WP_016920274.1 or WP_016921494.1

7. Phosphoadenylyl-sulfate reductase (glutaredoxin), EC 1.8.4.8
   Glutaredoxin (reduced) + 3'-Phosphoadenylyl sulfate => Glutaredoxin (oxidized) + 2 H+ + Adenosine 3',5'-bisphosphate + Sulfite  (cytosol)
   Genes: WP_016918296.1 or WP_016921384.1

8. Serine O-acetyltransferase, EC 2.3.1.30
   Acetyl-CoA + L-Serine <=> O-Acetyl-L-serine + CoA  (cytosol)
   Genes: WP_016917831.1 or WP_016918479.1 or WP_016921570.1 or WP_081495601.1 or WP_085985253.1

9. Cysteine synthase, EC 2.5.1.65
   O-Acetyl-L-serine + Hydrogen sulfide => Acetate + L-Cysteine + H+  (cytosol)
   Genes: WP_016918758.1 or WP_016921821.1 or WP_016922116.1

10. O-acetyl-L-serine sulfhydrylase, EC 2.5.1.47
   O-Acetyl-L-serine + Thiosulfate => Acetate + S-Sulfo-L-cysteine  (cytosol)
   Genes: WP_051001150.1

Subsystem: Cysteine Metabolism